Protein translocation > nucleus > nucleocytoplasmic transport > cargo receptor activities > transport karyopherin (TNPO3)
Setaria viridis, MapMan bin assignment (PLAZA 5.0)

Identifier: 23.5.1.2.15
Parent bin: Protein translocation > nucleus > nucleocytoplasmic transport > cargo receptor activities

Genes assigned to this bin (2):
- LOC117837505 (transportin MOS14)
- LOC117833139 (uncharacterized LOC117833139)
